Pathway: Nucleotide excision repair - Massilia varians
KEGG pathway mvar03420
Organism: Massilia varians (Prokaryotes > Bacteria > Betaproteobacteria > Massilia)
Genes are placed on KEGG's reference pathway by orthology. The organism may not use every step.
Class: Genetic Information Processing > Replication and repair

[Genes]
* mfd (MasN3_23980): transcription-repair-coupling factor [K03723; EC 5.6.2.4]
* uvrA (MasN3_00440): UvrABC system protein A [K03701]
* MasN3_38930: UvrABC system protein A [K03701]
* uvrB (MasN3_37110): UvrABC system protein B [K03702]
* uvrC (MasN3_33840): UvrABC system protein C [K03703]
* MasN3_11160: DNA helicase [K03657; EC 5.6.2.4]
* MasN3_32630: DNA helicase [K03657; EC 5.6.2.4]
* polA (MasN3_11200): DNA polymerase I [K02335; EC 2.7.7.7]
* ligA (MasN3_31500): DNA ligase [K01972; EC 6.5.1.2]
* MasN3_21890: hypothetical protein [K10844; EC 5.6.2.3]
